Pathway: Lysine biosynthesis - Kushneria konosiri
KEGG pathway kus00300
Organism: Kushneria konosiri (Prokaryotes > Bacteria > other Gammaproteobacteria > Kushneria)
Genes are placed on KEGG's reference pathway by orthology. The organism may not use every step.
Class: Metabolism > Amino acid metabolism

## Lysine biosynthesis, succinyl-DAP pathway, aspartate => lysine (module M00016, partly present)
Step 1: L-Aspartate => 4-Phospho-L-aspartate. ATP + L-Aspartate <=> ADP + 4-Phospho-L-aspartate (R00480, EC 2.7.2.4). Catalysed by aspartate kinase: B9G99_10960.
Step 2: 4-Phospho-L-aspartate => L-Aspartate 4-semialdehyde. L-Aspartate 4-semialdehyde + Orthophosphate + NADP+ <=> 4-Phospho-L-aspartate + NADPH + H+ (R02291, EC 1.2.1.11). Catalysed by aspartate-semialdehyde dehydrogenase: B9G99_13345.
Step 3: L-Aspartate 4-semialdehyde => (2S,4S)-4-Hydroxy-2,3,4,5-tetrahydrodipicolinate. L-Aspartate 4-semialdehyde + Pyruvate <=> (2S,4S)-4-Hydroxy-2,3,4,5-tetrahydrodipicolinate + H2O (R10147, EC 4.3.3.7). Catalysed by 4-hydroxy-tetrahydrodipicolinate synthase: B9G99_11530, B9G99_04740.
Step 4: (2S,4S)-4-Hydroxy-2,3,4,5-tetrahydrodipicolinate => 2,3,4,5-Tetrahydrodipicolinate. 2,3,4,5-Tetrahydrodipicolinate + NAD+ + H2O <=> (2S,4S)-4-Hydroxy-2,3,4,5-tetrahydrodipicolinate + NADH + H+ (R04198, EC 1.17.1.8). Catalysed by 4-hydroxy-tetrahydrodipicolinate reductase: B9G99_03945. Alternatively: 2,3,4,5-Tetrahydrodipicolinate + NADP+ + H2O <=> (2S,4S)-4-Hydroxy-2,3,4,5-tetrahydrodipicolinate + NADPH + H+ (R04199, EC 1.17.1.8). Catalysed by 4-hydroxy-tetrahydrodipicolinate reductase: B9G99_03945.
Step 5: 2,3,4,5-Tetrahydrodipicolinate => N-Succinyl-2-L-amino-6-oxoheptanedioate. Succinyl-CoA + 2,3,4,5-Tetrahydrodipicolinate + H2O <=> CoA + N-Succinyl-2-L-amino-6-oxoheptanedioate (R04365, EC 2.3.1.117). Catalysed by 2,3,4,5-tetrahydropyridine-2,6-dicarboxylate N-succinyltransferase: B9G99_02745.
Step 6: N-Succinyl-2-L-amino-6-oxoheptanedioate <=> N-Succinyl-LL-2,6-diaminoheptanedioate. Reaction R04475. No gene is listed for this step.
Step 7: N-Succinyl-LL-2,6-diaminoheptanedioate => LL-2,6-Diaminoheptanedioate. N-Succinyl-LL-2,6-diaminoheptanedioate + H2O <=> Succinate + LL-2,6-Diaminoheptanedioate (R02734, EC 3.5.1.18). Catalysed by succinyl-diaminopimelate desuccinylase: B9G99_02750.
Step 8: LL-2,6-Diaminoheptanedioate <=> meso-2,6-Diaminoheptanedioate (R02735, EC 5.1.1.7). Catalysed by diaminopimelate epimerase: B9G99_07500.
Step 9: meso-2,6-Diaminoheptanedioate => L-Lysine. meso-2,6-Diaminoheptanedioate <=> L-Lysine + CO2 (R00451, EC 4.1.1.20). Catalysed by diaminopimelate decarboxylase: B9G99_07505.

## Further reactions
meso-2,6-Diaminoheptanedioate => UDP-N-acetylmuramoyl-L-alanyl-gamma-D-glutamyl-meso-2,6-diaminopimelate. ATP + UDP-N-acetylmuramoyl-L-alanyl-D-glutamate + meso-2,6-Diaminoheptanedioate <=> ADP + Orthophosphate + UDP-N-acetylmuramoyl-L-alanyl-gamma-D-glutamyl-meso-2,6-diaminopimelate (R02788, EC 6.3.2.13). Catalysed by UDP-N-acetylmuramoyl-L-alanyl-D-glutamate--2,6-diaminopimelate ligase: B9G99_16190.
UDP-N-acetylmuramoyl-L-alanyl-gamma-D-glutamyl-meso-2,6-diaminopimelate => UDP-N-acetylmuramoyl-L-alanyl-D-glutamyl-6-carboxy-L-lysyl-D-alanyl-D-alanine. ATP + UDP-N-acetylmuramoyl-L-alanyl-gamma-D-glutamyl-meso-2,6-diaminopimelate + D-Alanyl-D-alanine <=> ADP + Orthophosphate + UDP-N-acetylmuramoyl-L-alanyl-D-glutamyl-6-carboxy-L-lysyl-D-alanyl-D-alanine (R04617, EC 6.3.2.10). Catalysed by UDP-N-acetylmuramoyl-tripeptide--D-alanyl-D-alanine ligase: B9G99_16185.
L-Homoserine <=> L-Aspartate 4-semialdehyde. L-Homoserine + NAD+ <=> L-Aspartate 4-semialdehyde + NADH + H+ (R01773, EC 1.1.1.3). Catalysed by homoserine dehydrogenase: B9G99_03020.
L-Homoserine <=> L-Aspartate 4-semialdehyde. L-Homoserine + NADP+ <=> L-Aspartate 4-semialdehyde + NADPH + H+ (R01775, EC 1.1.1.3). Catalysed by homoserine dehydrogenase: B9G99_03020.
